# Fructose and mannose metabolism - Pasteurellaceae bacterium NI1060
KEGG pathway pban00051
Organism: Pasteurellaceae bacterium NI1060 (Prokaryotes > Bacteria > other Gammaproteobacteria > unclassified Pasteurellaceae)
Genes are placed on KEGG's reference pathway by orthology. The organism may not use every step.
Only part of this genome's gene assignments is listed here.
Class: Metabolism > Carbohydrate metabolism

## GDP-Man biosynthesis, Fru-6P => GDP-Man (module M01000, partly present)
1) D-Fructose 6-phosphate <=> D-Mannose 6-phosphate. D-Mannose 6-phosphate <=> D-Fructose 6-phosphate (R00772, EC 5.3.1.8). Catalysed by mannose-6-phosphate isomerase: AC062_0264.
2) D-Mannose 6-phosphate <=> D-Mannose 1-phosphate (R01818, EC 5.4.2.8). Catalysed by phosphomannomutase: AC062_0610.
3) D-Mannose 1-phosphate => GDP-mannose. Reaction R00885.

## Further reactions
- D-Fructose 6-phosphate => D-Fructose 1,6-bisphosphate. ATP + D-Fructose 6-phosphate <=> ADP + D-Fructose 1,6-bisphosphate (R00756, EC 2.7.1.11). Catalysed by 6-phosphofructokinase 1: AC062_1661.
- D-Fructose 1,6-bisphosphate => D-Fructose 6-phosphate. D-Fructose 1,6-bisphosphate + H2O <=> D-Fructose 6-phosphate + Orthophosphate (R00762, EC 3.1.3.11). Catalysed by fructose-1,6-bisphosphatase II: AC062_1028; fructose-1,6-bisphosphatase I: AC062_0116.
- D-Fructose 1,6-bisphosphate <=> D-Glyceraldehyde 3-phosphate. D-Fructose 1,6-bisphosphate <=> Glycerone phosphate + D-Glyceraldehyde 3-phosphate (R01068, EC 4.1.2.13). Catalysed by fructose-bisphosphate aldolase, class II: AC062_1311.
- D-Glyceraldehyde 3-phosphate <=> Glycerone phosphate (R01015, EC 5.3.1.1). Catalysed by triosephosphate isomerase (TIM): AC062_1201.
- D-Fructose 1-phosphate <=> Glycerone phosphate + D-Glyceraldehyde (R02568, EC 4.1.2.13). Catalysed by fructose-bisphosphate aldolase, class II: AC062_1311.
- D-Fructose 1-phosphate => D-Fructose 1,6-bisphosphate. ATP + D-Fructose 1-phosphate <=> ADP + D-Fructose 1,6-bisphosphate (R13203, EC 2.7.1.56). Catalysed by 1-phosphofructokinase: AC062_1053.
- D-Fructose => D-Fructose 1-phosphate. Protein N(pi)-phospho-L-histidine + D-Fructose <=> Protein histidine + D-Fructose 1-phosphate (R03232, EC 2.7.1.202). Catalysed by fructose PTS system EIIBC or EIIC component: AC062_1054.
- D-Mannose => D-Mannose 6-phosphate. Protein N(pi)-phospho-L-histidine + D-Mannose <=> Protein histidine + D-Mannose 6-phosphate (R02630, EC 2.7.1.191). Catalysed by mannose PTS system EIIA component: AC062_0831.
- alpha-D-Glucose <=> D-Fructose (R00878, EC 5.3.1.5). Catalysed by xylose isomerase: AC062_1222.
- L-Fucose <=> L-Fuculose (R03163, EC 5.3.1.25, 5.3.1.3). Catalysed by L-fucose/D-arabinose isomerase: AC062_0550.
- L-Fuculose => L-Fuculose 1-phosphate. ATP + L-Fuculose <=> ADP + L-Fuculose 1-phosphate (R03241, EC 2.7.1.51). Catalysed by L-fuculokinase: AC062_0548.
- L-Fuculose 1-phosphate => (S)-Lactaldehyde + Glycerone phosphate. L-Fuculose 1-phosphate <=> Glycerone phosphate + (S)-Lactaldehyde (R02262, EC 4.1.2.17). Catalysed by L-fuculose-phosphate aldolase: AC062_0546.
- alpha-L-Fucopyranose <=> beta-L-Fucopyranose (R10764, EC 5.1.3.29). Catalysed by L-fucose mutarotase: AC062_0547.
